# Exopolysaccharide biosynthesis - Acidovorax sacchari
KEGG pathway asah00543
Organism: Acidovorax sacchari (Prokaryotes > Bacteria > Betaproteobacteria > Acidovorax)
Genes are placed on KEGG's reference pathway by orthology. The organism may not use every step.
Only part of this genome's gene assignments is listed here.
Class: Metabolism > Glycan biosynthesis and metabolism

## Genes
cysE (AVXHC19_32290): serine O-acetyltransferase [K00640; EC 2.3.1.30]
